S-adenosyl-L-methionine cycle II in Pylaiella littoralis
Subsystem of phaeogem Pylaiella littoralis, a genome-scale metabolic model of Pylaiella littoralis. It holds 3 reactions and 5 genes.

1. S-Adenosyl-L-homocysteine hydrolase (ADENOSYLHOMOCYSTEINASE-RXN)
   S-adenosyl-L-homocysteine + H2O -> L-homocysteine + adenosine  (cytosol)
   Genes: (P_littoralis_Contig153_98_2) or (P_littoralis_Contig64_81_1)

2. 5-methyltetrahydropteroyltri-L-glutamate:L-homocysteine S-methyltransferase (HOMOCYSMET-RXN)
   5-methyltetrahydropteroyl tri-L-glutamate + L-homocysteine -> tetrahydropteroyl tri-L-glutamate + L-methionine  (cytosol)
   Genes: (P_littoralis_Contig69_12_1) or (P_littoralis_Contig146_82_2)

3. ATP:L-methione S-adenosyltransferase (S-ADENMETSYN-RXN)
   ATP + L-methionine + H2O -> S-adenosyl-L-methionine + phosphate + diphosphate  (cytosol)
   Genes: P_littoralis_Contig558_23_2